MapMan bin: Secondary metabolism > phenolics > flavonoid biosynthesis > isoflavonoids > isoflavone-7-O-methyltransferase
Species: Medicago truncatula
Database: MapMan bin assignment (PLAZA 5.0)
Identifier: 9.2.2.9.4
Parent bin: Secondary metabolism > phenolics > flavonoid biosynthesis > isoflavonoids

Genes assigned to this bin (8):
Medtr1g076930, Medtr1g076940, Medtr4g088340, Medtr4g088345, Medtr7g014510, Medtr7g014570, Medtr7g024500, Medtr7g024520
